Pathway: beta-Lactam resistance - Pseudomonas promysalinigenes
KEGG pathway pprg01501
Organism: Pseudomonas promysalinigenes (Prokaryotes > Bacteria > other Gammaproteobacteria > Pseudomonas)
The steps and any description are KEGG's general ones. This genome's genes are matched to them by orthology.
Only part of this genome's gene assignments is listed here.
Class: Human Diseases > Drug resistance: antimicrobial

[Interactions and regulation (reference wiring, genes placed by orthology)]
* HU725_017220 [oprD] activates beta-Lactam antibiotics.
* beta-Lactam antibiotics inhibits HU725_021455 [mrcA], mrdA, HU725_004295 [ftsI] and the complex of ttgB/HU725_004475 [acrB]/HU725_010400 [acrB] + ttgA/HU725_004480 [acrA]/HU725_010405 [acrA] + HU725_006410 [tolC] group (HU725_006410 [tolC], HU725_020630 [tolC], HU725_004720 [oprM], HU725_011715 [oprM]).
* beta-Lactam antibiotics indirectly activates HU725_004410 [ampG].
* HU725_004410 [ampG] indirectly activates nagZ.
* HU725_009940 [ampC] inhibits beta-Lactam antibiotics.

[Genes]
* nagZ (HU725_007665): beta-N-acetylhexosaminidase [K01207; EC 3.2.1.52]
* HU725_009940: beta-lactamase [K01467; EC 3.5.2.6]
* HU725_004480: efflux RND transporter periplasmic adaptor subunit [K03585]
* ttgA (HU725_004730): toluene efflux RND transporter periplasmic adaptor subunit TtgA [K03585]
* HU725_010405: efflux RND transporter periplasmic adaptor subunit [K03585]
* HU725_004295: penicillin-binding protein 2 [K03587; EC 3.4.16.4]
* HU725_021455: penicillin-binding protein 1A [K05366; EC 2.4.99.28, 3.4.16.4]
* mrdA (HU725_002800): penicillin-binding protein 2 [K05515; EC 3.4.16.4]
* mrdA (HU725_009755): penicillin-binding protein 2 [K05515; EC 3.4.16.4]
* HU725_004410: AmpG family muropeptide MFS transporter [K08218]
* HU725_006410: TolC family outer membrane protein [K12340]
* HU725_020630: TolC family outer membrane protein [K12340]
* HU725_017220: OprD family porin [K18093; EC 3.4.21.-]
* HU725_004475: multidrug efflux RND transporter permease subunit [K18138]
* ttgB (HU725_004725): multidrug efflux RND transporter permease subunit TtgB [K18138]
* HU725_010400: multidrug efflux RND transporter permease subunit [K18138]
* HU725_004720: AdeC/AdeK/OprM family multidrug efflux complex outer membrane factor [K18139]
* HU725_011715: efflux transporter outer membrane subunit [K18139]
